N(7)-methylguanine-tRNA biosynthesis in Cavenderia fasciculata

Class: tRNA modification. Proteins placed by automatic annotation (unreviewed entries).

Member: tRNA (guanine(46)-N(7))-methyltransferase (EC 2.1.1.33). Genes: mettl1 (DFA_11553, F4QDJ5)
  guanosine(46) in tRNA + S-adenosyl-L-methionine = N(7)-methylguanosine(46) in tRNA + S-adenosyl-L-homocysteine [RHEA:42708]
Other members. Genes: wdr4 (DFA_11268, F4QC20)
